Gut microbiome atlas model msp_1399: Fructose and mannose metabolism
Organism: unclassified Clostridiales 6 (metagenomic species pangenome msp_1399)
4 reactions.
The model file names no subsystems; reactions are grouped by the subsystem or pathway that their identifiers have in BiGG, VMH, KEGG or MetaCyc, so a group may be only a fragment of its pathway.

reaction | equation | compartment | EC | gene rule | PMID
D-Glucitol:NAD+ 2-oxidoreductase | NAD + Sorbitol <-> NADH + H+ + D-Fructose | cytosol | 1.1.1.14, 1.1.1.15 | - | -
Protein-N(pai)-phosphohistidine:sugar N(pai)-phosphotransferase | H+ + D-Fructose + Protein N-pros-phosphohistidine -> D-fructose-1-phosphate + Protein histidine | cytosol | 2.7.1.69 | - | -
D-Fructose 1-phosphate D-glyceraldehyde-3-phosphate-lyase | D-fructose-1-phosphate -> Glycerone-phosphate + D-Glyceraldehyde | cytosol | 4.1.2.13 | - | -
rxn01619 | 2-Dehydro-3-deoxy-L-rhamnonate <-> Pyruvate + L-Lactaldehyde | cytosol | 4.1.2.- | - | -